Tetrahydrofolate biosynthesis in Chelatococcus asaccharovorans

Class: Cofactor biosynthesis. Proteins placed by automatic annotation (unreviewed entries).

Sub-pathway: 2-amino-4-hydroxy-6-hydroxymethyl-7,8-dihydropteridine diphosphate from 7,8-dihydroneopterin triphosphate
Step 3 of 4: dihydroneopterin aldolase (EC 4.1.2.25). Genes: C7450_11421 (A0A2V3TWN9)
  7,8-dihydroneopterin = 6-hydroxymethyl-7,8-dihydropterin + glycolaldehyde [RHEA:10540]

Sub-pathway: 7,8-dihydrofolate from 2-amino-4-hydroxy-6-hydroxymethyl-7,8-dihydropteridine diphosphate and 4-aminobenzoate
Step 1 of 2: dihydropteroate synthase (EC 2.5.1.15). Genes: C7450_11422 (A0A2V3TW34)
  (7,8-dihydropterin-6-yl)methyl diphosphate + 4-aminobenzoate = 7,8-dihydropteroate + diphosphate [RHEA:19949]
Step 2 of 2: tetrahydrofolate synthase (EC 6.3.2.17); dihydrofolate synthase (EC 6.3.2.12). Genes: C7450_105236 (A0A2V3UIP9)
  (6S)-5,6,7,8-tetrahydrofolyl-(gamma-L-Glu)(n) + L-glutamate + ATP = (6S)-5,6,7,8-tetrahydrofolyl-(gamma-L-Glu)(n+1) + ADP + phosphate + H(+) [RHEA:10580]
  7,8-dihydropteroate + L-glutamate + ATP = 7,8-dihydrofolate + ADP + phosphate + H(+) [RHEA:23584]
  10-formyltetrahydrofolyl-(gamma-L-Glu)(n) + L-glutamate + ATP = 10-formyltetrahydrofolyl-(gamma-L-Glu)(n+1) + ADP + phosphate + H(+) [RHEA:51904]
  (6R)-5,10-methylenetetrahydrofolyl-(gamma-L-Glu)(n) + L-glutamate + ATP = (6R)-5,10-methylenetetrahydrofolyl-(gamma-L-Glu)(n+1) + ADP + phosphate + H(+) [RHEA:51912]

Sub-pathway: 5,6,7,8-tetrahydrofolate from 7,8-dihydrofolate
Step 1 of 1: dihydrofolate reductase (EC 1.5.1.3). Genes: C7450_109258 (A0A2V3U0L9)
  (6S)-5,6,7,8-tetrahydrofolate + NADP(+) = 7,8-dihydrofolate + NADPH + H(+) [RHEA:15009]

Not placed at a step:
Other members. Genes: C7450_11420 (A0A2V3TVU6)
